Glycine biosynthesis in Komagataeibacter xylinus

Class: Amino-acid biosynthesis. Proteins placed by automatic annotation (unreviewed entries).

Sub-pathway: glycine from L-serine
Step 1 of 1: glycine hydroxymethyltransferase (EC 2.1.2.1). Genes: glyA (CFR75_03465, A0A318PM00)
  (6R)-5,10-methylene-5,6,7,8-tetrahydrofolate + glycine + H2O = (6S)-5,6,7,8-tetrahydrofolate + L-serine [RHEA:15481]
